Hydrogen sulfide biosynthesis in Photorhabdus australis subsp. thailandensis

Class: Sulfur metabolism. Proteins placed by automatic annotation (unreviewed entries).

Sub-pathway: sulfite from sulfate
Step 1 of 3: sulfate adenylyltransferase (EC 2.7.7.4). Genes: cysD (Ppb6_00116, A0A1C0U9U2), cysN (Ppb6_00117, A0A1C0U9W7)
  sulfate + ATP + H(+) = adenosine 5'-phosphosulfate + diphosphate [RHEA:18133]
Step 2 of 3: adenylyl-sulfate kinase (EC 2.7.1.25). Genes: cysC (Ppb6_00118, A0A1C0U9P5)
  adenosine 5'-phosphosulfate + ATP = 3'-phosphoadenylyl sulfate + ADP + H(+) [RHEA:24152]
Step 3 of 3: phosphoadenylyl-sulfate reductase (thioredoxin) (EC 1.8.4.8). Genes: cysH (Ppb6_00114, A0A1C0U9T8)
  [thioredoxin]-disulfide + sulfite + adenosine 3',5'-bisphosphate + 2 H(+) = [thioredoxin]-dithiol + 3'-phosphoadenylyl sulfate [RHEA:11724]

Sub-pathway: hydrogen sulfide from sulfite (NADPH route)
Step 1 of 1: assimilatory sulfite reductase (NADPH) (EC 1.8.1.2). Genes: cysJ_1 (Ppb6_00112, A0A1C0U9P1), cysI (Ppb6_00113, A0A1C0U9R2)
  hydrogen sulfide + 3 NADP(+) + 3 H2O = sulfite + 3 NADPH + 4 H(+) [RHEA:13801]
